Organism: Burkholderia gladioli BSR3. Proteins placed by automatic annotation (unreviewed entries).

Sub-pathway: glycine from L-threonine
Step 1 of 2: L-threonine 3-dehydrogenase (EC 1.1.1.103). Genes: tdh (bgla_2g00090, F2LIB3)
  L-threonine + NAD(+) = (2S)-2-amino-3-oxobutanoate + NADH + H(+) [RHEA:13161]
Step 2 of 2: glycine C-acetyltransferase (EC 2.3.1.29). Genes: kbl (bgla_2g00080, F2LIB2)
  glycine + acetyl-CoA = (2S)-2-amino-3-oxobutanoate + CoA [RHEA:20736]

Pathway: L-threonine degradation via oxydo-reductase pathway (amino-acid degradation) in Burkholderia gladioli BSR3.
